MapMan bin: Protein modification > phosphorylation > protein serine/threonine phosphatase superfamily > PPP Fe-Zn-dependent phosphatase families > PP2A-class  phosphatase complexes > catalytic component C
Species: Triticum turgidum
Database: MapMan bin assignment (PLAZA 5.0)
Identifier: 18.4.25.1.2.5
Parent bin: Protein modification > phosphorylation > protein serine/threonine phosphatase superfamily > PPP Fe-Zn-dependent phosphatase families > PP2A-class  phosphatase complexes

Genes assigned to this bin (10):
TRITD4Bv1G167790, TRITD4Av1G006050, TRITD5Av1G161680, TRITD7Bv1G147990, TRITD5Av1G224540, TRITD7Av1G197420, TRITD5Bv1G223970, TRITD5Bv1G153360, TRITD6Bv1G089100, TRITD6Av1G084380
